Biosynthesis of various plant secondary metabolites - Helicobacter mastomyrinus
KEGG pathway hmy00999
Organism: Helicobacter mastomyrinus (Prokaryotes > Bacteria > Campylobacterota > Helicobacter)
Derived from the reference map by orthology, which does not show that the pathway is active here.
Only part of this genome's gene assignments is listed here.
Class: Metabolism > Biosynthesis of other secondary metabolites

Reactions:
* L-Methionine => S-Adenosyl-L-methionine. Orthophosphate + Diphosphate + S-Adenosyl-L-methionine <=> ATP + L-Methionine + H2O (R00177, EC 2.5.1.6). Catalysed by S-adenosylmethionine synthetase: metK (V3I05_02015).
